Agmatine biosynthesis in Halomonas chromatireducens

Class: Amine and polyamine biosynthesis. Proteins placed by automatic annotation (unreviewed entries).

Sub-pathway: agmatine from L-arginine
Step 1 of 1: arginine decarboxylase (EC 4.1.1.19). Genes: speA (LOKO_00569, A0A0X8HBN7)
  L-arginine + H(+) = agmatine + CO2 [RHEA:17641]
